Pathway: Riboflavin metabolism - Coxiella burnetii RSA 331
KEGG pathway cbs00740
Organism: Coxiella burnetii RSA 331 (Prokaryotes > Bacteria > other Gammaproteobacteria > Coxiella)
Projected from a reference pathway through KEGG orthologs, so not all of it need apply to this organism.
Class: Metabolism > Metabolism of cofactors and vitamins

## Riboflavin biosynthesis, plants and bacteria, GTP => riboflavin/FMN/FAD (module M00125, partly present)
Step 1: GTP => 2,5-Diamino-6-(5-phospho-D-ribosylamino)pyrimidin-4(3H)-one. GTP + 4 H2O <=> Formate + 2,5-Diamino-6-(5-phospho-D-ribosylamino)pyrimidin-4(3H)-one + 2 Orthophosphate (R00425, EC 3.5.4.25). Catalysed by 3,4-dihydroxy 2-butanone 4-phosphate synthase / GTP cyclohydrolase II: ribAB (COXBURSA331_A0762).
Step 2: 2,5-Diamino-6-(5-phospho-D-ribosylamino)pyrimidin-4(3H)-one => 5-Amino-6-(5'-phosphoribosylamino)uracil. 2,5-Diamino-6-(5-phospho-D-ribosylamino)pyrimidin-4(3H)-one + H2O <=> 5-Amino-6-(5'-phosphoribosylamino)uracil + Ammonia (R03459, EC 3.5.4.26). Catalysed by diaminohydroxyphosphoribosylaminopyrimidine deaminase / 5-amino-6-(5-phosphoribosylamino)uracil reductase: ribD (COXBURSA331_A0758).
Step 3: 5-Amino-6-(5'-phosphoribosylamino)uracil => 5-Amino-6-(5'-phospho-D-ribitylamino)uracil. 5-Amino-6-(5'-phospho-D-ribitylamino)uracil + NADP+ <=> 5-Amino-6-(5'-phosphoribosylamino)uracil + NADPH + H+ (R03458, EC 1.1.1.193). Catalysed by diaminohydroxyphosphoribosylaminopyrimidine deaminase / 5-amino-6-(5-phosphoribosylamino)uracil reductase: ribD.
Step 4: 5-Amino-6-(5'-phospho-D-ribitylamino)uracil => 5-Amino-6-(1-D-ribitylamino)uracil. Reaction R07280. No gene is listed for this step.
Step 5: New starting compound: D-Ribulose 5-phosphate => L-3,4-Dihydroxybutan-2-one 4-phosphate. D-Ribulose 5-phosphate <=> L-3,4-Dihydroxybutan-2-one 4-phosphate + Formate (R07281, EC 4.1.99.12). Catalysed by 3,4-dihydroxy 2-butanone 4-phosphate synthase / GTP cyclohydrolase II: ribAB.
Step 6: 5-Amino-6-(1-D-ribitylamino)uracil + L-3,4-Dihydroxybutan-2-one 4-phosphate => 6,7-Dimethyl-8-(D-ribityl)lumazine. 5-Amino-6-(1-D-ribitylamino)uracil + L-3,4-Dihydroxybutan-2-one 4-phosphate <=> 6,7-Dimethyl-8-(D-ribityl)lumazine + 2 H2O + Orthophosphate (R04457, EC 2.5.1.78). Catalysed by 6,7-dimethyl-8-ribityllumazine synthase: ribH (COXBURSA331_A0763).
Step 7: 6,7-Dimethyl-8-(D-ribityl)lumazine => Riboflavin. 2 6,7-Dimethyl-8-(D-ribityl)lumazine <=> Riboflavin + 5-Amino-6-(1-D-ribitylamino)uracil (R00066, EC 2.5.1.9). Catalysed by riboflavin synthase: ribE (COXBURSA331_A0761).
Step 8: Riboflavin => FMN. ATP + Riboflavin <=> ADP + FMN (R00549, EC 2.7.1.26). Catalysed by riboflavin kinase / FMN adenylyltransferase: ribF (COXBURSA331_A0503).
Step 9: FMN => FAD. ATP + FMN <=> Diphosphate + FAD (R00161, EC 2.7.7.2). Catalysed by riboflavin kinase / FMN adenylyltransferase: ribF.
